Pathway: Alanine, aspartate and glutamate metabolism - Xenorhabdus sp. TH1
KEGG pathway xet00250
Organism: Xenorhabdus sp. TH1 (Prokaryotes > Bacteria > Enterobacteria > Xenorhabdus)
Genes are placed on KEGG's reference pathway by orthology. The organism may not use every step.
Only part of this genome's gene assignments is listed here.
Class: Metabolism > Amino acid metabolism

[Reactions]
- L-Glutamate <=> Ammonia + 2-Oxoglutarate. L-Glutamate + NADP+ + H2O <=> 2-Oxoglutarate + Ammonia + NADPH + H+ (R00248, EC 1.4.1.13, 1.4.1.4). Catalysed by glutamate dehydrogenase (NADP+): gdhA (WDV74_00360); glutamate synthase (NADPH) large chain: gltB (WDV74_01960).
- L-Glutamine + 2-Oxoglutarate => L-Glutamate. 2 L-Glutamate + NADP+ <=> L-Glutamine + 2-Oxoglutarate + NADPH + H+ (R00114, EC 1.4.1.13). Catalysed by glutamate synthase (NADPH) large chain: gltB.
- L-Glutamate => L-Glutamine. ATP + L-Glutamate + Ammonia <=> ADP + Orthophosphate + L-Glutamine (R00253, EC 6.3.1.2). Catalysed by glutamine synthetase: glnA (WDV74_00775).
- L-Glutamine => Ammonia + L-Glutamate. L-Glutamine + H2O <=> L-Glutamate + Ammonia (R00256, EC 3.5.1.2, 6.3.5.5). Catalysed by glutaminase: glsB (WDV74_12230); carbamoyl-phosphate synthase large subunit: carB (WDV74_13860); carbamoyl-phosphate synthase small subunit: carA (WDV74_13855).
- L-Glutamine => Carbamoyl phosphate. 2 ATP + L-Glutamine + HCO3- + H2O <=> 2 ADP + Orthophosphate + L-Glutamate + Carbamoyl phosphate (R00575, EC 6.3.5.5). Catalysed by carbamoyl-phosphate synthase large subunit: carB; carbamoyl-phosphate synthase small subunit: carA.
- L-Glutamine => D-Glucosamine 6-phosphate. L-Glutamine + D-Fructose 6-phosphate <=> L-Glutamate + D-Glucosamine 6-phosphate (R00768, EC 2.6.1.16). Catalysed by glutamine---fructose-6-phosphate transaminase (isomerizing): glmS (WDV74_00040).
- L-Glutamine => 5-Phosphoribosylamine. 5-Phosphoribosylamine + Diphosphate + L-Glutamate <=> L-Glutamine + 5-Phospho-alpha-D-ribose 1-diphosphate + H2O (R01072, EC 2.4.2.14). Catalysed by amidophosphoribosyltransferase: purF (WDV74_05305).
- (S)-1-Pyrroline-5-carboxylate <=> L-Glutamate. (S)-1-Pyrroline-5-carboxylate + NAD+ + 2 H2O <=> L-Glutamate + NADH + H+ (R00707, EC 1.2.1.88). Catalysed by RHH-type transcriptional regulator, proline utilization regulon repressor / proline dehydrogenase / delta 1-pyrroline-5-carboxylate dehydrogenase: putA (WDV74_06900).
- (S)-1-Pyrroline-5-carboxylate <=> L-Glutamate. (S)-1-Pyrroline-5-carboxylate + NADP+ + 2 H2O <=> L-Glutamate + NADPH + H+ (R00708, EC 1.2.1.88). Catalysed by RHH-type transcriptional regulator, proline utilization regulon repressor / proline dehydrogenase / delta 1-pyrroline-5-carboxylate dehydrogenase: putA.
- L-Aspartate => L-Asparagine. ATP + L-Aspartate + Ammonia <=> AMP + Diphosphate + L-Asparagine (R00483, EC 6.3.1.1). Catalysed by aspartate--ammonia ligase: asnA (WDV74_00115).
- L-Asparagine => L-Aspartate. L-Asparagine + H2O <=> L-Aspartate + Ammonia (R00485, EC 3.5.1.1). Catalysed by L-asparaginase: ansA (WDV74_09235), ansB (WDV74_10590).
- L-Aspartate => Fumarate. L-Aspartate <=> Fumarate + Ammonia (R00490, EC 4.3.1.1). Catalysed by aspartate ammonia-lyase: aspA (WDV74_14060).
- L-Aspartate <=> L-Asparagine. ATP + L-Aspartate + L-Glutamine + H2O <=> AMP + Diphosphate + L-Asparagine + L-Glutamate (R00578, EC 6.3.5.4). Catalysed by asparagine synthase (glutamine-hydrolysing): asnB (WDV74_02325).
- N6-(1,2-Dicarboxyethyl)-AMP => Fumarate. N6-(1,2-Dicarboxyethyl)-AMP <=> Fumarate + AMP (R01083, EC 4.3.2.2). Catalysed by adenylosuccinate lyase: purB (WDV74_06185).
- L-Aspartate => N-Carbamoyl-L-aspartate. Carbamoyl phosphate + L-Aspartate <=> Orthophosphate + N-Carbamoyl-L-aspartate (R01397, EC 2.1.3.2). Catalysed by aspartate carbamoyltransferase catalytic subunit: pyrB (WDV74_14805); aspartate carbamoyltransferase regulatory subunit: pyrI (WDV74_14845).
- N-(L-Arginino)succinate => Fumarate. N-(L-Arginino)succinate <=> Fumarate + L-Arginine (R01086, EC 4.3.2.1). Catalysed by argininosuccinate lyase: argH (WDV74_15925).
